Organism: Salinisphaera shabanensis E1L3A. Proteins placed by automatic annotation (unreviewed entries).

Sub-pathway: (S)-3-hydroxy-3-methylglutaryl-CoA from (R)-mevalonate
Step 1 of 1: hydroxymethylglutaryl-CoA reductase (EC 1.1.1.88). Genes: SSPSH_000814 (U2ER68)
  (R)-mevalonate + 2 NAD(+) + CoA = (3S)-3-hydroxy-3-methylglutaryl-CoA + 2 NADH + 2 H(+) [RHEA:14833]

Pathway: (R)-mevalonate degradation (metabolic intermediate metabolism) in Salinisphaera shabanensis E1L3A.
